Exchange and demand reactions in Nocardia tenerifensis NBRC 101015
Subsystem of EMBL GEMs Nocardia tenerifensis NBRC 101015, a genome-scale metabolic model of Nocardia tenerifensis NBRC 101015. It holds 161 reactions.

Boundary reactions, extracellular space, both ways: D-Glucose; H2O; 2-Dehydro-D-gluconate; H+; 2 Hydroxymethyl phenol; 3 Hydroxyphenylacetic acid; 4-Hydroxybenzaldehyde; L-Alanine; Chloride; Dextrin; Starch; L-Arabinose; L Arabinitol; 4-Aminobutanoate; Acetoacetate; Acetaldehyde; Choline; N-Acetylneuraminate; Phosphate; Acetyl-cystine-bimane; Adenosine; Inosine; Ammonium; Acetamide; 2-Oxoglutarate; L-Malate; D-Alanyl-D-alanine; L-Asparagine; L-Cysteine; D-Alanine; L-Glutamine; Glycine; L-Serine; L-Threonine; L-Arginine; Allantoin; AMP; Cys-Gly; Maltose; N-Acetyl-D-glucosamine(anhydrous)N-Acetylmuramic acid; D Arabinose; Fe3+; Arbutin; L-Lysine; Ornithine; L-Ascorbate; L-Aspartate; Potassium; L-Proline; Cellobiose; Methanol; Alpha Methyl D glucoside; Beta Methylglucoside; Bimane; R R 2 3 Butanediol; Butanesulfonate; Butanesulfonate; Butyrate (n-C4:0); Benzoate; Calcium; Citrate; Magnesium; Mn2+; Co2+; Zinc; Succinate; CMP; CO2; Cytosine; Cu2+; O2; L-Glutamate; Cytidine; Deoxyadenosine; DAMP; Decanoate (n-C10:0); DCMP; Deoxycytidine; DGMP; Deoxyguanosine; Deoxyribose; D-Serine; DTMP; Ethanolamine; Ethanesulfonate; Ethanesulfonate; Fe2+; Enterochelin; L-Fucose; Fumarate; D-Galactose; Reduced glutathione; Glycerol 3-phosphate; Glycine betaine; Glycerol; GMP; Guanosine; Guanine; Hydrogen sulfide; 3-hydroxycinnamic acid; Hexanesulfonate; 4-Hydroxyphenylacetate; 3-(3-hydroxy-phenyl)propionate; Hydroquinone; Hypoxanthine; Taurine; Isobutyrate; IMP; Myo-Inositol; Isethionic acid; Isethionate; Lactose; L-Lactate; D-Malate; Maltoheptaose; Melibiose; L-Methionine; Molybdate; Undecaprenyl diphosphate; Methanesulfonate; Nitrite; UMP; Nitric oxide; Oxaloacetate; Undecaprenyl diphosphate galactose-rhamnose-mannose-abequose-acetyl; Octanoate (n-C8:0); Orotate; Phenylacetic acid; Phthiocerol dimycocerosate A (Mtb); (R)-Pantothenate; Phosphonate; Putrescine; Pyruvate; Sulfate; Urate; Raffinose; Spermidine; D-Ribose; L-Rhamnose; Salmochelin-S4; Salicin; D-Sorbitol; Shikimate; Sulfur; Sucrose; Sulfoacetate; Sulfoacetate; D-tartrate; L-tartrate; Thymidine.

Boundary reactions, extracellular space, both ways: Trehalose; Thiosulfate; Undecaprenyl phosphate; Xanthine; Xanthosine 5'-phosphate; Xanthosine; D-Xylose.

Boundary reactions, cytosol, leaves the system: 4-Hydroxy-benzyl alcohol; Bis-molybdopterin guanine dinucleotide; Heme O; Siroheme.